Entner-Doudoroff pathway in Alteriqipengyuania lutimaris

Class: Carbohydrate metabolism. Proteins placed by automatic annotation (unreviewed entries).

Member: phosphogluconate dehydratase (EC 4.2.1.12). Genes: edd (DL238_05900, A0A395LJT4)
  6-phospho-D-gluconate = 2-dehydro-3-deoxy-6-phospho-D-gluconate + H2O [RHEA:17277]
